Pathway: DNA replication - Paucimonas lemoignei
KEGG pathway plg03030
Organism: Paucimonas lemoignei (Prokaryotes > Bacteria > Betaproteobacteria > Paucimonas)
Projected from a reference pathway through KEGG orthologs, so not all of it need apply to this organism.
Class: Genetic Information Processing > Replication and repair

Genes:
ligB (NCTC10937_00438): NAD-dependent DNA ligase LigB [K01972; EC 6.5.1.2]
ligA (NCTC10937_03748): NAD-dependent DNA ligase LigA [K01972; EC 6.5.1.2]
dnaB_1 (NCTC10937_00770): replicative DNA helicase [K02314; EC 5.6.2.3]
dnaB_2 (NCTC10937_02972): replicative DNA helicase [K02314; EC 5.6.2.3]
dnaG (NCTC10937_04952): DNA primase [K02316; EC 2.7.7.101]
polI (NCTC10937_00091): DNA polymerase I [K02335; EC 2.7.7.7]
dnaE (NCTC10937_01482): DNA polymerase III subunit alpha [K02337; EC 2.7.7.7]
dnaN (NCTC10937_00002): DNA polymerase III subunit beta [K02338; EC 2.7.7.7]
holC (NCTC10937_04250): DNA polymerase III subunit chi [K02339; EC 2.7.7.7]
holA (NCTC10937_04776): DNA polymerase III subunit delta [K02340; EC 2.7.7.7]
holB (NCTC10937_01715): DNA polymerase III subunit delta' [K02341; EC 2.7.7.7]
polC_1 (NCTC10937_00543): exonuclease [K02342; EC 2.7.7.7]
dnaQ (NCTC10937_03659): DNA polymerase III subunit epsilon [K02342; EC 2.7.7.7]
polC_2 (NCTC10937_04744): DNA polymerase III subunit epsilon [K02342; EC 2.7.7.7]
dnaX (NCTC10937_03734): DNA polymerase III subunits gamma and tau [K02343; EC 2.7.7.7]
ssb_1 (NCTC10937_02984): single-stranded DNA-binding protein [K03111]
ssb_2 (NCTC10937_04838): Ssb [K03111]
rnhA (NCTC10937_03660): ribonuclease H [K03469; EC 3.1.26.4]
rnhB (NCTC10937_01481): ribonuclease HII [K03470; EC 3.1.26.4]
